Other glycan degradation - Clostridium cellulovorans
KEGG pathway ccb00511
Organism: Clostridium cellulovorans (Prokaryotes > Bacteria > Clostridia > Clostridium)
The steps and any description are KEGG's general ones. This genome's genes are matched to them by orthology.
Class: Metabolism > Glycan biosynthesis and metabolism

Genes
* Clocel_4083: glycoside hydrolase family 2 TIM barrel [K01190; EC 3.2.1.23]
* Clocel_3205: glycoside hydrolase family 2 sugar binding [K01192; EC 3.2.1.25]
* Clocel_0589: Alpha-L-fucosidase [K15923; EC 3.2.1.51]
